# Vesicle trafficking > post-Golgi trafficking > clathrin coated vesicle (CCV) machinery > TPLATE cargo co-adaptor complex > component TASH3

Organism: Lupinus albus
Source: MapMan bin assignment (PLAZA 5.0)

Genes assigned to this bin (1):
- Lalb_Chr05g0223831

Identifier: 22.3.1.7.5
Parent bin: Vesicle trafficking > post-Golgi trafficking > clathrin coated vesicle (CCV) machinery > TPLATE cargo co-adaptor complex
